[NiFe] hydrogenase maturation in Paraburkholderia ribeironis

Class: Protein modification. Proteins placed by automatic annotation (unreviewed entries).

Member. Genes: hypF (BN2475_140072, A0A1N7RSX8), hypF (BN2475_190145, A0A1N7RVX5)
  C-terminal L-cysteinyl-[HypE protein] + carbamoyl phosphate + ATP + H2O = C-terminal S-carboxamide-L-cysteinyl-[HypE protein] + AMP + phosphate + diphosphate + H(+) [RHEA:55636]
